Biosynthesis of various other secondary metabolites - Amycolatopsis sp. YIM 10
KEGG pathway amyy00997
Organism: Amycolatopsis sp. YIM 10 (Prokaryotes > Bacteria > Actinomycetota > Amycolatopsis)
The steps and any description are KEGG's general ones. This genome's genes are matched to them by orthology.
Class: Metabolism > Biosynthesis of other secondary metabolites

[Reactions]
L-Tyrosine => (2S)-3-(4-Hydroxyphenyl)-2-isocyanopropanoate. L-Tyrosine + D-Ribulose 5-phosphate <=> (2S)-3-(4-Hydroxyphenyl)-2-isocyanopropanoate + Hydroxyacetone + Formaldehyde + Orthophosphate + H2O (R12150, EC 4.1.99.24). Catalysed by L-tyrosine isonitrile synthase: YIM_23650.
O-Phospho-L-serine => N-[(2S)-2-Amino-2-carboxyethyl]-L-glutamate. O-Phospho-L-serine + L-Glutamate <=> N-[(2S)-2-Amino-2-carboxyethyl]-L-glutamate + Orthophosphate (R11705, EC 2.5.1.140). Catalysed by N-(2-amino-2-carboxyethyl)-L-glutamate synthase: sbnA4 (YIM_32325), sbnA3 (YIM_25710), sbnA2 (YIM_22875).
